Organism: Streptomyces ficellus. Proteins placed by automatic annotation (unreviewed entries).

Sub-pathway: L-valine from pyruvate
Step 1 of 4: acetolactate synthase (EC 2.2.1.6). Genes: EIZ62_08935 (A0A6I6FI98), ilvN (EIZ62_08930, A0A6I6FLC7)
  2 pyruvate + H(+) = (2S)-2-acetolactate + CO2 [RHEA:25249]
Step 2 of 4: ketol-acid reductoisomerase (NADP(+)) (EC 1.1.1.86); ketol-acid reductoisomerase [NAD(P)(+)] (EC 1.1.1.383). Genes: ilvC (EIZ62_08925, A0A6I6FBN4)
  (2R)-2,3-dihydroxy-3-methylbutanoate + NADP(+) = (2S)-2-acetolactate + NADPH + H(+) [RHEA:22068]
  (2R,3R)-2,3-dihydroxy-3-methylpentanoate + NADP(+) = (S)-2-ethyl-2-hydroxy-3-oxobutanoate + NADPH + H(+) [RHEA:13493]
Step 3 of 4: dihydroxy-acid dehydratase (EC 4.2.1.9). Genes: ilvD (EIZ62_13980, A0A6I6F8B5)
  (2R,3R)-2,3-dihydroxy-3-methylpentanoate = (S)-3-methyl-2-oxopentanoate + H2O [RHEA:27694]
  (2R)-2,3-dihydroxy-3-methylbutanoate = 3-methyl-2-oxobutanoate + H2O [RHEA:24809]
Step 4 of 4: branched-chain-amino-acid transaminase (EC 2.6.1.42). Genes: EIZ62_08885 (A0A6I6FI91)
  L-valine + 2-oxoglutarate = 3-methyl-2-oxobutanoate + L-glutamate [RHEA:24813]
  L-leucine + 2-oxoglutarate = 4-methyl-2-oxopentanoate + L-glutamate [RHEA:18321]
  L-isoleucine + 2-oxoglutarate = (S)-3-methyl-2-oxopentanoate + L-glutamate [RHEA:24801]

Pathway: L-valine biosynthesis (amino-acid biosynthesis) in Streptomyces ficellus.
